A KEGG organism pathway
Organism: Pectobacterium aroidearum (Prokaryotes > Bacteria > Enterobacteria > Pectobacterium)
Derived from the reference map by orthology, which does not show that the pathway is active here.

[Genes]
  secY (I2D83_02355): preprotein translocase subunit SecY [K03076]
  secE (I2D83_20860): preprotein translocase subunit SecE [K03073]
  secG (I2D83_18820): preprotein translocase subunit SecG [K03075]
  secD (I2D83_16865): protein translocase subunit SecD [K03072]
  secF (I2D83_16860): protein translocase subunit SecF [K03074]
  yajC (I2D83_16870): preprotein translocase subunit YajC [K03210]
  yidC (I2D83_22245): membrane protein insertase YidC [K03217]
  secA (I2D83_03900): preprotein translocase subunit SecA [K03070; EC 7.4.2.8]
  secB (I2D83_21145): protein-export chaperone SecB [K03071]
  secM (I2D83_03895): secA regulator SecM [K13301]
  ffh (I2D83_05810): signal recognition particle protein [K03106; EC 3.6.5.4]
  ffs (I2D83_16645): signal recognition particle sRNA small type [K01983]
  ftsY (I2D83_00560): signal recognition particle-docking protein FtsY [K03110]
  tatA (I2D83_21000): Sec-independent protein translocase subunit TatA [K03116]
  tatB (I2D83_20995): Sec-independent protein translocase subunit TatB [K03117]
  tatC (I2D83_20990): Sec-independent protein translocase subunit TatC [K03118]
  tatA (I2D83_16175): Sec-independent protein translocase subunit TatA [K03425]
  lepB (I2D83_06305): signal peptidase I [K03100; EC 3.4.21.89]
  lspA (I2D83_03545): signal peptidase II [K03101; EC 3.4.23.36]

Name of this pathway: Protein export - Pectobacterium aroidearum
KEGG pathway pari03060
Class: Genetic Information Processing > Folding, sorting and degradation
